A KEGG organism pathway
Organism: Desulfurispirillum indicum (Prokaryotes > Bacteria > Chrysiogenota > Desulfurispirillum)
The steps and any description are KEGG's general ones. This genome's genes are matched to them by orthology.
Only part of this genome's gene assignments is listed here.

Interactions and regulation (reference wiring, genes placed by orthology):
* Key: -> activation, -| inhibition, => induced expression, =| repressed expression, --- binding, -+- dissociation, ..> indirect effect, -/- lost interaction, ... state change.
* beta-Lactam antibiotics -| Selin_1379 [mrcA]; Selin_0087 [mrdA]; Selin_2045 [ftsI]; the complex of Selin_2529 [acrB] + Selin_1104 [acrA]

Genes:
* Selin_1104: efflux transporter, RND family, MFP subunit [K03585]
* Selin_2045: Peptidoglycan glycosyltransferase [K03587; EC 3.4.16.4]
* Selin_1379: penicillin-binding protein, 1A family [K05366; EC 2.4.99.28, 3.4.16.4]
* Selin_0087: penicillin-binding protein 2 [K05515; EC 3.4.16.4]
* Selin_2529: transporter, hydrophobe/amphiphile efflux-1 (HAE1) family [K18138]

The pathway described above: beta-Lactam resistance - Desulfurispirillum indicum
KEGG pathway din01501
Class: Human Diseases > Drug resistance: antimicrobial
